Organism: Schrenkiella parvula
Source: MapMan bin assignment (PLAZA 5.0)

Genes assigned to this bin (37):
Sp1g06190 Sp1g13890 Sp1g39620 Sp2g16310 Sp2g28690 Sp3g07260 Sp4g12030 Sp4g20080 Sp5g03460 Sp5g03480 Sp5g06930 Sp5g08570 Sp5g08970 Sp5g14960 Sp5g15210 Sp5g15920 Sp5g15930 Sp5g15940 Sp5g15950 Sp5g15970 Sp5g25230 Sp5g25240 Sp6g02320 Sp6g03990 Sp6g17710
Sp6g20740 Sp6g21880 Sp6g21890 Sp6g21910 Sp6g21920 Sp6g32900 Sp6g36110 Sp6g39580 Sp6g40820 Sp6g40830 Sp7g26300 SpUn0001_0810

MapMan bin: Protein modification > phosphorylation > TKL protein kinase superfamily > protein kinase (L-lectin)
Identifier: 18.4.1.19
Parent bin: Protein modification > phosphorylation > TKL protein kinase superfamily
